Molybdopterin biosynthesis in Pseudoduganella rivuli

Class: Cofactor biosynthesis. Proteins placed by automatic annotation (unreviewed entries).

Member: molybdopterin synthase (EC 2.8.1.12). Genes: moaE (GJ700_09305, A0A7X2IL90)
  2 [molybdopterin-synthase sulfur-carrier protein]-C-terminal-Gly-aminoethanethioate + cyclic pyranopterin phosphate + H2O = molybdopterin + 2 [molybdopterin-synthase sulfur-carrier protein]-C-terminal Gly-Gly + 2 H(+) [RHEA:26333]
Member: molybdopterin adenylyltransferase (EC 2.7.7.75). Genes: GJ700_16570 (A0A7X2IPF5)
  molybdopterin + ATP + H(+) = adenylyl-molybdopterin + diphosphate [RHEA:31331]
Member: molybdopterin molybdotransferase (EC 2.10.1.1). Genes: GJ700_31000 (A0A7X2IUF0)
  adenylyl-molybdopterin + molybdate = Mo-molybdopterin + AMP + H(+) [RHEA:35047]
Member: molybdopterin molybdotransferase (EC 2.10.1.1); molybdenum cofactor guanylyltransferase (EC 2.7.7.77). Genes: mobA (GJ700_06555, A0A7X2IK84)
  adenylyl-molybdopterin + molybdate = Mo-molybdopterin + AMP + H(+) [RHEA:35047]
  Mo-molybdopterin + GTP + H(+) = Mo-molybdopterin guanine dinucleotide + diphosphate [RHEA:34243]
Member: GTP 3',8-cyclase (EC 4.1.99.22). Genes: moaA (GJ700_06560, A0A7X2IK88), moaA (GJ700_08845, A0A7X2LS23)
  GTP + AH2 + S-adenosyl-L-methionine = (8S)-3',8-cyclo-7,8-dihydroguanosine 5'-triphosphate + 5'-deoxyadenosine + L-methionine + A + H(+) [RHEA:49576]
Member: cyclic pyranopterin monophosphate synthase (EC 4.6.1.17). Genes: moaC (GJ700_17150, A0A7X2LTL6)
  (8S)-3',8-cyclo-7,8-dihydroguanosine 5'-triphosphate = cyclic pyranopterin phosphate + diphosphate [RHEA:49580]
